Organism: Homo sapiens
Evidence: text mining, prediction, high-throughput screens or automatic expansion of pathway diagrams; not curated as such by hand

Text-mined or predicted regulation:
HIF1A (Hypoxia-inducible factor 1-alpha) regulates transcription of [this gene product] [PAZAR, DoRothEA confidence D; PMID 21447827]
Transcription factors without a cited paper, each regulates transcription of [this gene product]: ASCL1, CDX2, IRF4, MAFB, MEF2B, ONECUT1, PDX1, PPARG, SOX11, STAT5B, TERF2, ZNF584 [ReMap, DoRothEA confidence D]; CEBPA, CTCF, FOXA1, GATA2, GATA3, MITF, PRDM14, RUNX1, SOX2, STAT1, TAL1, TFAP2C [PAZAR, DoRothEA confidence D]; ETS1 [ARACNe-GTEx, PAZAR, DoRothEA confidence D]

Target: GPRIN3
Identifier: Q6ZVF9
Protein name: G protein-regulated inducer of neurite outgrowth 3